# Malaria - Sorex araneus (European shrew)
KEGG pathway sara05144
Organism: Sorex araneus (European shrew) (Eukaryotes > Animals > Mammals > Eulipotyphla)
Derived from the reference map by orthology, which does not show that the pathway is active here.
Class: Human Diseases > Infectious disease: parasitic

## Interactions and regulation (reference wiring, genes placed by orthology)
* Key: -> activation, -| inhibition, => induced expression, =| repressed expression, --- binding, -+- dissociation, ..> indirect effect, -/- lost interaction, ... state change.
* HGF -> MET
* ITGAL/ITGB2 --- ICAM1
* CD40LG --- CD40

## Genes
* TNF (101558664): tumor necrosis factor [K03156]
* CD40 (101546061): tumor necrosis factor receptor superfamily member 5 [K03160]
* CD40LG (101552082): CD40 ligand [K03161]
* IL1B (101550075): interleukin-1 beta [K04519]
* LRP1 (101554627): prolow-density lipoprotein receptor-related protein 1 [K04550]
* THBS4 (101546221): thrombospondin-4 [K04659]
* COMP (101547620): cartilage oligomeric matrix protein [K04659]
* THBS2 (101548521): thrombospondin-2 [K04659]
* THBS3 (101557016): thrombospondin-3 isoform X1 [K04659]
* IFNG (101540972): interferon gamma [K04687]
* MET (101552331): hepatocyte growth factor receptor isoform X1 [K05099; EC 2.7.10.1]
* IL6 (101540363): interleukin-6 [K05405]
* IL12A (101539403): interleukin-12 subunit alpha [K05406]
* CSF3 (101549371): granulocyte colony-stimulating factor [K05423]
* IL10 (101541610): interleukin-10 [K05443]
* HGF (101546946): hepatocyte growth factor isoform X1 [K05460]
* IL18 (101559035): interleukin-18 [K05482]
* ITGAL (101541898): integrin alpha-L [K05718]
* SDC1 (101551301): syndecan-1 [K06257]
* 101545905: platelet glycoprotein 4-like [K06259]
* CD36 (101546427): platelet glycoprotein 4-like isoform X1 [K06259]
* ITGB2 (101539217): integrin beta-2 [K06464]
* PECAM1 (101545882): platelet endothelial cell adhesion molecule [K06471]
* ICAM1 (101549044): LOW QUALITY PROTEIN: intercellular adhesion molecule 1 [K06490]
* SELE (101541535): E-selectin [K06494]
* SELP (101541271): P-selectin [K06496]
* CD81 (101540538): CD81 antigen [K06508]
* VCAM1 (101545075): vascular cell adhesion protein 1 isoform X1 [K06527]
* ACKR1 (101542518): atypical chemokine receptor 1 [K06574]
* GYPC (101539332): glycophorin-C [K06576]
* KLRK1 (101557888): NKG2-D type II integral membrane protein [K06728]
* CXCL8 (101559441): interleukin-8 [K10030]
* TLR2 (101542483): toll-like receptor 2 [K10159]
* TLR4 (101548691): toll-like receptor 4 [K10160]
* TLR9 (101551944): toll-like receptor 9 [K10161]
* 101540478: T cell receptor alpha chain V region [K10784]
* 101550238: T cell receptor alpha chain V region [K10784]
* 101538799: T-cell receptor beta chain V region [K10785]
* TGFB1 (101551346): transforming growth factor beta-1 [K13375]
* TGFB2 (101549205): transforming growth factor beta-2 isoform X1 [K13376]
* TGFB3 (101546290): transforming growth factor beta-3 [K13377]
* 101552878: hemoglobin subunit alpha [K13822]
* 101553142: hemoglobin subunit alpha [K13822]
* 101556387: hemoglobin subunit beta isoform X1 [K13823]
* 101542043: C-C motif chemokine 2 [K14624]
* 101545218: C-C motif chemokine 2 [K14624]
* SDC2 (101558550): syndecan-2 [K16336]
* THBS1 (101549465): thrombospondin-1 [K16857]
* KLRD1 (101555999): killer cell lectin-like receptor subfamily A [K23459]
